Selenocysteinyl-tRNA(Sec) biosynthesis in Pandoraea eparura

Class: Aminoacyl-tRNA biosynthesis. Proteins placed by automatic annotation (unreviewed entries).

Sub-pathway: L-seryl-tRNA(Sec) from L-serine and tRNA(Sec)
Step 1 of 1: serine--tRNA ligase (EC 6.1.1.11). Genes: serS (PEP31012_02829, A0A5E4VS65)
  tRNA(Sec) + L-serine + ATP = L-seryl-tRNA(Sec) + AMP + diphosphate + H(+) [RHEA:42580]
  tRNA(Ser) + L-serine + ATP = L-seryl-tRNA(Ser) + AMP + diphosphate + H(+) [RHEA:12292]

Sub-pathway: selenocysteinyl-tRNA(Sec) from L-seryl-tRNA(Sec) (bacterial route)
Step 1 of 1: L-seryl-tRNA(Sec) selenium transferase (EC 2.9.1.1). Genes: selA (PEP31012_02197, A0A5E4UUQ2)
  L-seryl-tRNA(Sec) + selenophosphate + H(+) = L-selenocysteinyl-tRNA(Sec) + phosphate [RHEA:22728]
